Organism: Paenibacillus rhizovicinus. Proteins placed by automatic annotation (unreviewed entries).

Member: purine-nucleoside phosphorylase (EC 2.4.2.1). Genes: GZH47_04910 (A0A6C0NVM3)
  a purine 2'-deoxy-D-ribonucleoside + phosphate = a purine nucleobase + 2-deoxy-alpha-D-ribose 1-phosphate [RHEA:36431]

Pathway: purine nucleoside salvage (purine metabolism) in Paenibacillus rhizovicinus.
